Migut.F01850 targets (part 5 of 5)
Mimulus guttatus, PlantRegMap

Method: promoter scan with the factor's binding motif, no further support

Genes with the motif in their promoter, continued:
Migut.J01131 Migut.H02062 Migut.I00884 Migut.H00694 Migut.B01745 Migut.N03018 Migut.M00388 Migut.D01307 Migut.D01113 Migut.N00637 Migut.N02109 Migut.F00184 Migut.D00689 Migut.J01253 Migut.E01650 Migut.B01257 Migut.F02029 Migut.N01969 Migut.N02396 Migut.H01908 Migut.C00757 Migut.J01861 Migut.L00504 Migut.F01809 Migut.N02411
Migut.A00597 Migut.F02063 Migut.E00999 Migut.N02377 Migut.F01721 Migut.A00732 Migut.N00787 Migut.F01306 Migut.H00555 Migut.N03162 Migut.N00866 Migut.H01470 Migut.C01412 Migut.F01858 Migut.D01847 Migut.J01071 Migut.G01159 Migut.E01482 Migut.B00477 Migut.N01811 Migut.I00599 Migut.N01719 Migut.A00426 Migut.I00718 Migut.M00710
Migut.D00924 Migut.E00597 Migut.C00843 Migut.K00890 Migut.A00377 Migut.N01224 Migut.H00856 Migut.J01283 Migut.M01449 Migut.D01704 Migut.M01224 Migut.A01223 Migut.I00552 Migut.F01541 Migut.B01592 Migut.B00941 Migut.D00399 Migut.L00254 Migut.J01848 Migut.J00683 Migut.F02140 Migut.N00325 Migut.L01811 Migut.B01581 Migut.F01578
Migut.B00231 Migut.E01174 Migut.B01608 Migut.F01089 Migut.N00929 Migut.B01172 Migut.H01317 Migut.B00963 Migut.B00734 Migut.H01951 Migut.E00652 Migut.N01249 Migut.H01645 Migut.A01102 Migut.M00717 Migut.D00429 Migut.N03345 Migut.F00738 Migut.G00843 Migut.N01506 Migut.H02158 Migut.F00539 Migut.M00540 Migut.M02017 Migut.B01518
Migut.M00912 Migut.D02515 Migut.L00102 Migut.N01074 Migut.K00424 Migut.L01979 Migut.A00001 Migut.J01770 Migut.J00741 Migut.D01664 Migut.N01283 Migut.D01645 Migut.F00131 Migut.H00741 Migut.L01754 Migut.E00987 Migut.O00685 Migut.G00009 Migut.F01715 Migut.E01822 Migut.A01084 Migut.N02989 Migut.N02512 Migut.F01753 Migut.D01087
Migut.B01405 Migut.J00026 Migut.E01374 Migut.A00700 Migut.K01134 Migut.E00730 Migut.N01301 Migut.D01753 Migut.N00809 Migut.L00468 Migut.N03094 Migut.A00627 Migut.N00510 Migut.H01840 Migut.K00760 Migut.H00367 Migut.L01415 Migut.D00004 Migut.D00818 Migut.J01607 Migut.M01249 Migut.K01166 Migut.K00628 Migut.D01816 Migut.B01481
Migut.D00119 Migut.D00614 Migut.J00931 Migut.B01552 Migut.H01911 Migut.E01696 Migut.D00144 Migut.J00328 Migut.L01356 Migut.K00832 Migut.K01048 Migut.J00078 Migut.M01913 Migut.J00320 Migut.J01534 Migut.L00090 Migut.N02687 Migut.L00421 Migut.B00635 Migut.B01277 Migut.N00294 Migut.B01615 Migut.D01038 Migut.D01157 Migut.L00685
Migut.H02338 Migut.D01583 Migut.C01103 Migut.B00350 Migut.G00352 Migut.G00056 Migut.L01939 Migut.N01661 Migut.D00748 Migut.K00197 Migut.M00061 Migut.N01504 Migut.G00753 Migut.F00406 Migut.M00802 Migut.N00512 Migut.A00835 Migut.L01251 Migut.J00955 Migut.L00701 Migut.J01083 Migut.F00077 Migut.M01734 Migut.N01019 Migut.B01259
Migut.L01109 Migut.I00452 Migut.A00323 Migut.N00522 Migut.E00842 Migut.M00511 Migut.L01268 Migut.B01555 Migut.G01345 Migut.N02323 Migut.F01036 Migut.D00026 Migut.B00495 Migut.D02422 Migut.A00115 Migut.F02118 Migut.M01364 Migut.C00298 Migut.H02454 Migut.J00902 Migut.D02158 Migut.H01331 Migut.N02130 Migut.G00095 Migut.N02233
Migut.D02433 Migut.L00729 Migut.F00209 Migut.G01314 Migut.E01208 Migut.C00485 Migut.J01000 Migut.I00268 Migut.C00774 Migut.L01848 Migut.H01517 Migut.O00498 Migut.C00466 Migut.I00490 Migut.J01209 Migut.F00141 Migut.M01466 Migut.E00084 Migut.D01305 Migut.F00618 Migut.G00547 Migut.J01813 Migut.N00930 Migut.J01883 Migut.F01993
Migut.L01262 Migut.J00098 Migut.M01868 Migut.O00718 Migut.C00965 Migut.L00354 Migut.B00243 Migut.C00259 Migut.D02145 Migut.A01103 Migut.F01672 Migut.J00326 Migut.B01106 Migut.D01019 Migut.J00314 Migut.K00235 Migut.D01457 Migut.F00534 Migut.N02056 Migut.E00573 Migut.L00099 Migut.D00914 Migut.D00902 Migut.K00466 Migut.B00748
Migut.K01339 Migut.A00913 Migut.B01174 Migut.N02761 Migut.J01072 Migut.C01384 Migut.E01818 Migut.J00679 Migut.H00528 Migut.E01408 Migut.E00662 Migut.M01904 Migut.N01065 Migut.E00737 Migut.D00773 Migut.L01926 Migut.F01968 Migut.D01557 Migut.N02415 Migut.D00304 Migut.A00435 Migut.M00920 Migut.I00396 Migut.K00361 Migut.F01958
Migut.E00763 Migut.L00771 Migut.K01321 Migut.K00127 Migut.F00985 Migut.M00265 Migut.N01151 Migut.N02435 Migut.J00665 Migut.D00373 Migut.A01131 Migut.H00761 Migut.D00981 Migut.K00665 Migut.E01014 Migut.N00887 Migut.A00300 Migut.D00178 Migut.C00679 Migut.B00908 Migut.L01312 Migut.H00649 Migut.O00668 Migut.N00865 Migut.B00415
Migut.K00077 Migut.J00093 Migut.A00307 Migut.N02086 Migut.J00485 Migut.F01789 Migut.I00903 Migut.L00183 Migut.E00780 Migut.J01617 Migut.C00100 Migut.H01304 Migut.N03044 Migut.N00658 Migut.C00945 Migut.I00175 Migut.O00289 Migut.L01181 Migut.C01029 Migut.B00711 Migut.I01145 Migut.E01420 Migut.D01295 Migut.F01417 Migut.K01227
Migut.F01850 Migut.M00153 Migut.F01880 Migut.L01814 Migut.J01021 Migut.A00329 Migut.M00344 Migut.E00663 Migut.F01802 Migut.D02064 Migut.A01121 Migut.J00139 Migut.E01638 Migut.H00726 Migut.E00237 Migut.B01816 Migut.F01475 Migut.F00112 Migut.D01890 Migut.A00908 Migut.D01687 Migut.F02136 Migut.F00150 Migut.D01757 Migut.M00008
Migut.H01696 Migut.N03003 Migut.B00327 Migut.L01165 Migut.B00642 Migut.L01941 Migut.B01197 Migut.L01501 Migut.H02447 Migut.O00974 Migut.N02997 Migut.M00653 Migut.B00323 Migut.B00312 Migut.K00022 Migut.A00756 Migut.G00249 Migut.D01184 Migut.K00002 Migut.M00688 Migut.K01406 Migut.O00304 Migut.I00415 Migut.B00628 Migut.I01088
Migut.O00576 Migut.J00779 Migut.H01925 Migut.N02638 Migut.J00131 Migut.C00692 Migut.L00206 Migut.N01408 Migut.B01380 Migut.F01407 Migut.N01849 Migut.M01389 Migut.F01415 Migut.K01045 Migut.J01391 Migut.N00193 Migut.B00568 Migut.L00348 Migut.I00106 Migut.H00042 Migut.E00819 Migut.N02148 Migut.G00130 Migut.K00115 Migut.N03063
Migut.D01867 Migut.B01673 Migut.M00343 Migut.C00414 Migut.H02357 Migut.K00358 Migut.E00444 Migut.C00883 Migut.A00326 Migut.M00376 Migut.F01256 Migut.D01729 Migut.G00977 Migut.E00481 Migut.F01032 Migut.A00613 Migut.B00252 Migut.N00727 Migut.H01502 Migut.H02291 Migut.E01013 Migut.I01082 Migut.D02470 Migut.E01043 Migut.I00080
Migut.G00568 Migut.J01040 Migut.A00086 Migut.M00060 Migut.I00292 Migut.C01385 Migut.J01402 Migut.B00913 Migut.N01234 Migut.D01988 Migut.E01018 Migut.J00088 Migut.L01667 Migut.M00871 Migut.N02114 Migut.N02966 Migut.F01302 Migut.N00038 Migut.H01358 Migut.H00063 Migut.M01638 Migut.J01542 Migut.N01592 Migut.D02072 Migut.D00507
Migut.E01028 Migut.D00290 Migut.E00907 Migut.O00965 Migut.J01573 Migut.F00187 Migut.D02063 Migut.E00606 Migut.A00389 Migut.G00932 Migut.F01823 Migut.J00672 Migut.F01423 Migut.F01018 Migut.O00163 Migut.K00340 Migut.K00274 Migut.B01364 Migut.A00948 Migut.K00612 Migut.F00728 Migut.D00374 Migut.E00076 Migut.I00633 Migut.F01825
Migut.E01149 Migut.D02502 Migut.H01648 Migut.F01455 Migut.B01493 Migut.N00716 Migut.H00746 Migut.E01671 Migut.J01554 Migut.D00067 Migut.N02869 Migut.J01286 Migut.N01924 Migut.L00783 Migut.B01400 Migut.K00065 Migut.J00869 Migut.L01869 Migut.I00731 Migut.N01798 Migut.D02354 Migut.J01011 Migut.M00026 Migut.B01093 Migut.K00956
Migut.E01496 Migut.N01099 Migut.A00231 Migut.I00341 Migut.B01201 Migut.C00832 Migut.K01078 Migut.N01277 Migut.F00914 Migut.L01643 Migut.G01048 Migut.E00980 Migut.F00262 Migut.H00437 Migut.G00077 Migut.N02037 Migut.H02263 Migut.G00491 Migut.F01372 Migut.B00031 Migut.H02469 Migut.J00429 Migut.D01221 Migut.J01659 Migut.G00266
Migut.H01284 Migut.H00074 Migut.K00903 Migut.H01713 Migut.F01856 Migut.L01234 Migut.D01708 Migut.E01489 Migut.O00572 Migut.K00398 Migut.N03145 Migut.C00820 Migut.M00031 Migut.D02452 Migut.K00462 Migut.B00801 Migut.K00719 Migut.E00540 Migut.N03173 Migut.I00420 Migut.M00086 Migut.M01339 Migut.N00603 Migut.G00572 Migut.N02744
Migut.C01310 Migut.F00265 Migut.G01220 Migut.A01141 Migut.L00109 Migut.N03078 Migut.G00795 Migut.N00277 Migut.L01330 Migut.J01638 Migut.F00242 Migut.J00042 Migut.D02545 Migut.J00548 Migut.E00043 Migut.H01185 Migut.J01784 Migut.H02150 Migut.J00722 Migut.H00186 Migut.A00268 Migut.N00886 Migut.F00531 Migut.G00212 Migut.J00678
Migut.M00190 Migut.I00941 Migut.L00618 Migut.M02034 Migut.H01770 Migut.N00521 Migut.E01306 Migut.F00865 Migut.F02122 Migut.J00191 Migut.C00399 Migut.J00216 Migut.G01191 Migut.H01791 Migut.I00062 Migut.A01192 Migut.D00641 Migut.B00167 Migut.N00830 Migut.B00508 Migut.E00685 Migut.B00112 Migut.B01849 Migut.G01260 Migut.D00736
Migut.L00197 Migut.I00331 Migut.J01290 Migut.L00924 Migut.N00838 Migut.K01351 Migut.M00838 Migut.O00599 Migut.F01286 Migut.H02097 Migut.I00442 Migut.F00337 Migut.M01391 Migut.K00773 Migut.N00900 Migut.D00896 Migut.G00569 Migut.M01067 Migut.A00087 Migut.F00826 Migut.L02033 Migut.O00905 Migut.N01746 Migut.I01209 Migut.A00758
Migut.B00777 Migut.C00701 Migut.N02184 Migut.F02142 Migut.M00823 Migut.D02156 Migut.K00942 Migut.F00600 Migut.C01351 Migut.K00782 Migut.E01404 Migut.B01196 Migut.D00372 Migut.J00063 Migut.J01262 Migut.H01323 Migut.L00679 Migut.H02314 Migut.J01214 Migut.L01553 Migut.D00167 Migut.H00652 Migut.L01688 Migut.I01189 Migut.K00095
Migut.D00132 Migut.H00027 Migut.K00641 Migut.I00961 Migut.D01142 Migut.M01866 Migut.N00025 Migut.L00960 Migut.L01469 Migut.A00098 Migut.N02998 Migut.F01378 Migut.K01386 Migut.K00249 Migut.H01046 Migut.B00944 Migut.B00003 Migut.E00646 Migut.N01351 Migut.I00091 Migut.M01749 Migut.H01303 Migut.D01565 Migut.O00868 Migut.D01651
Migut.H00830 Migut.A01154 Migut.H01404 Migut.H01397 Migut.N02339 Migut.E01376 Migut.I00768 Migut.H00986 Migut.O00104 Migut.M02033 Migut.G00590 Migut.J00135 Migut.N01066 Migut.F01516 Migut.A00340 Migut.D00798 Migut.G01295 Migut.C00361 Migut.I00516 Migut.N02031 Migut.I00327 Migut.F01944 Migut.K00578 Migut.B01611 Migut.M01814
Migut.D02013 Migut.I00235 Migut.M01185 Migut.G00511 Migut.F01005 Migut.C01232 Migut.H01199 Migut.N02423 Migut.J01723 Migut.D01976 Migut.A01200 Migut.H01992 Migut.D01772 Migut.N01444 Migut.G00084 Migut.L01804 Migut.A00969 Migut.C01256 Migut.E01675 Migut.M01321 Migut.H02303 Migut.B00623 Migut.O00162 Migut.D01543 Migut.L00801
Migut.C00942 Migut.C00127 Migut.C01266 Migut.F00999 Migut.N00017 Migut.N02983 Migut.M01959 Migut.M01072 Migut.D01971 Migut.K01245 Migut.D00832 Migut.J01223 Migut.K00122 Migut.I01190 Migut.M00982 Migut.D01804 Migut.K00428 Migut.L01987 Migut.H02053 Migut.A00342 Migut.N00034 Migut.J01312 Migut.H00302 Migut.J01146 Migut.J01293
Migut.K01037 Migut.H02553 Migut.B01113 Migut.D02397 Migut.A00703 Migut.E01113 Migut.J00341 Migut.D02476 Migut.J01579 Migut.J01571 Migut.D02113 Migut.G00292 Migut.H00292 Migut.H00565 Migut.C00441 Migut.J00508 Migut.B00500 Migut.N01391 Migut.J00540 Migut.C00098 Migut.D01970 Migut.C00682 Migut.H01856 Migut.K01072 Migut.N01716
Migut.N00986 Migut.C00119 Migut.O00101 Migut.F01203 Migut.A00315 Migut.A00491 Migut.M01134 Migut.K00044 Migut.C00390 Migut.D00559 Migut.E01416 Migut.J00723 Migut.B00266 Migut.N00216 Migut.M00544 Migut.B01002 Migut.G00946 Migut.H00079 Migut.O00617 Migut.K00801 Migut.G00507 Migut.M01333 Migut.H00029 Migut.H01613 Migut.D01657
Migut.D01680 Migut.O00440 Migut.E01657 Migut.K00838 Migut.G00608 Migut.C01058 Migut.B00767 Migut.N02206 Migut.O00397 Migut.N00421 Migut.N02755 Migut.F01751 Migut.I00258 Migut.H01876 Migut.N02248 Migut.C00664 Migut.C00186 Migut.F01292 Migut.M00503 Migut.H02116 Migut.E01624 Migut.H01458 Migut.J00055 Migut.D01008 Migut.B01218
Migut.H02407 Migut.A00483 Migut.D00170 Migut.E01555 Migut.B00010 Migut.D00396 Migut.L01875 Migut.O00600 Migut.M01737 Migut.D01596 Migut.L00007 Migut.N01578 Migut.J01769 Migut.N02772 Migut.G00417 Migut.H00942 Migut.I00493 Migut.D01666 Migut.L01399 Migut.G00627 Migut.J00434 Migut.J00762 Migut.G00980 Migut.A00857 Migut.N02035
Migut.N01905 Migut.D01164 Migut.C00093 Migut.I00038 Migut.K01063 Migut.D01641 Migut.M00430 Migut.I00010 Migut.J00027 Migut.A00968 Migut.B00431 Migut.K01053 Migut.B00796 Migut.E01710 Migut.E01433 Migut.F00313 Migut.J00401 Migut.H02430 Migut.E01429 Migut.F00963 Migut.G01239 Migut.J00669 Migut.F01826 Migut.K01150 Migut.B00737
Migut.M00009 Migut.J01105 Migut.C01403 Migut.M01438 Migut.H02063 Migut.D01973 Migut.L01637 Migut.L00199 Migut.H02148 Migut.N02326 Migut.B00264 Migut.C00370 Migut.M01663 Migut.L01977 Migut.J00241 Migut.N01532 Migut.F01540 Migut.B00651 Migut.G00386 Migut.D00983 Migut.N01032 Migut.M01370 Migut.M01813 Migut.C01382 Migut.D01584
Migut.H01993 Migut.F00257 Migut.C01362 Migut.N03043 Migut.K01261 Migut.C00789 Migut.O00414 Migut.E00849 Migut.K00976 Migut.E00725 Migut.J01278 Migut.C01122 Migut.N02353 Migut.D00262 Migut.N00948 Migut.B00398 Migut.M00078 Migut.B01237 Migut.M01131 Migut.M00375 Migut.D01223 Migut.K01493 Migut.J01357 Migut.A00656 Migut.N02855
Migut.L00784 Migut.H00229 Migut.I00455 Migut.K01255 Migut.F01245 Migut.F01057 Migut.N02563 Migut.L00458 Migut.I01001 Migut.K00573 Migut.J01839 Migut.H01603 Migut.L01787 Migut.J01526 Migut.C00099 Migut.D00625 Migut.K01306 Migut.C00124 Migut.K00983 Migut.D01116 Migut.M01063 Migut.N01034 Migut.G00695 Migut.D02014 Migut.I00215
Migut.E00841 Migut.I00073 Migut.D00703 Migut.B00571 Migut.M00844 Migut.C00142 Migut.D00384 Migut.N01212 Migut.D02295 Migut.E01753 Migut.E00157 Migut.H00318 Migut.D00741 Migut.L01194 Migut.H00139 Migut.D00538 Migut.F01313 Migut.G01009 Migut.G01006 Migut.E00123 Migut.E00108 Migut.J01625 Migut.D01689 Migut.D02016 Migut.F01446
Migut.K00195 Migut.I00042 Migut.M00537 Migut.B00669 Migut.F00005 Migut.B00285 Migut.C00882 Migut.H02135 Migut.K00529 Migut.B01081 Migut.J01575 Migut.B00815 Migut.D00907 Migut.J00246 Migut.M01863 Migut.D00195 Migut.O00659 Migut.E01520 Migut.N02228 Migut.F01352 Migut.K01054 Migut.H02224 Migut.J01533 Migut.H00624 Migut.I00387
Migut.J01647 Migut.K00819 Migut.N03335 Migut.B00631 Migut.E00824 Migut.E00905 Migut.G00072 Migut.L00167 Migut.D00555 Migut.H01017 Migut.M01125 Migut.J00224 Migut.O00242 Migut.N03077 Migut.N02065 Migut.F00263 Migut.L00422 Migut.I01133 Migut.I00194 Migut.H01288 Migut.H00514 Migut.J01482 Migut.H00838 Migut.O00013 Migut.D01607
Migut.H00378 Migut.D00299 Migut.A01073 Migut.N02873 Migut.D01690 Migut.C00152 Migut.N00134 Migut.M01127 Migut.N02911 Migut.D01871 Migut.L00251 Migut.E01754 Migut.H00789 Migut.N03089 Migut.E01546 Migut.K01408 Migut.K00804 Migut.N02002 Migut.K01341 Migut.M00767 Migut.L00897 Migut.N02379 Migut.D02426 Migut.D02439 Migut.C00464
Migut.J01801 Migut.H02039 Migut.D01228 Migut.I00838 Migut.E01700 Migut.F01420 Migut.J00159 Migut.D00107 Migut.M00185 Migut.B00365 Migut.B00505 Migut.D00015 Migut.D00570 Migut.L01270 Migut.B01625 Migut.H00048 Migut.D00488 Migut.O00316 Migut.C00968 Migut.N01584 Migut.E01426 Migut.J00157 Migut.M00047 Migut.I01143 Migut.D00769
Migut.E00045 Migut.J00466 Migut.M00646 Migut.K00959 Migut.A00893 Migut.N00919 Migut.F00433 Migut.A01030 Migut.N00290 Migut.O00229 Migut.M00019 Migut.I01095 Migut.E00744 Migut.L01720 Migut.L01024 Migut.C00990 Migut.J00978 Migut.M01274 Migut.J00152 Migut.L00319 Migut.B00894 Migut.H01901 Migut.G00049 Migut.D01001 Migut.M01074
Migut.B00302 Migut.N02932 Migut.A00639 Migut.L01020 Migut.D00248 Migut.J01766 Migut.I00192 Migut.K00550 Migut.E01544 Migut.K00346 Migut.E01210 Migut.N01262 Migut.G01193 Migut.A00292 Migut.E00128 Migut.K01397 Migut.K00376 Migut.M00363 Migut.C00106 Migut.C01265 Migut.N02962 Migut.F01513 Migut.I00880 Migut.N02950 Migut.O00233
Migut.F00334 Migut.H01400 Migut.N00693 Migut.N00595 Migut.A00875 Migut.K00562 Migut.F01916 Migut.M00612 Migut.G00634 Migut.H00343 Migut.A00684 Migut.F00275 Migut.K00505 Migut.K01365 Migut.K01006 Migut.D00751 Migut.B01895 Migut.L00345 Migut.I00793 Migut.F00653 Migut.L01694 Migut.B01844 Migut.E01542 Migut.G00529 Migut.L00377
Migut.N00897 Migut.K00178 Migut.H01050 Migut.N01450 Migut.J00737 Migut.M00918 Migut.L00084 Migut.B01408 Migut.O00834 Migut.J00334 Migut.F00247 Migut.C00635 Migut.J01753 Migut.J01252 Migut.E00080 Migut.L01760 Migut.N01053 Migut.H00546 Migut.L01257 Migut.K00799 Migut.I00326 Migut.F00538 Migut.J01709 Migut.G00995 Migut.D01769
Migut.F00637 Migut.M01243 Migut.N00694 Migut.M00380 Migut.M01665 Migut.F02108 Migut.C00377 Migut.L01190 Migut.L01876 Migut.L00765 Migut.H01111 Migut.L01902 Migut.N00002 Migut.D02001 Migut.J01550 Migut.A00457 Migut.D01057 Migut.L01038 Migut.B01173 Migut.N00674 Migut.E00687 Migut.D01558 Migut.F01708 Migut.B00228 Migut.N01459
Migut.B01007 Migut.L00484 Migut.N00875 Migut.N01720 Migut.F01034 Migut.N00998 Migut.F01644 Migut.I00890 Migut.K01003 Migut.C00564 Migut.B00616 Migut.H01532 Migut.F01457 Migut.N02532 Migut.N00702 Migut.F01275 Migut.D02559 Migut.D00014 Migut.J01074 Migut.M01646 Migut.M01257 Migut.L00091 Migut.N02509 Migut.N01366 Migut.L01986
Migut.N02470 Migut.N02564 Migut.K00426 Migut.C00455 Migut.N02089 Migut.M00167 Migut.E00839 Migut.A00214 Migut.E01233 Migut.N00228 Migut.L00375 Migut.M00981 Migut.H00259 Migut.I00051 Migut.H01926 Migut.L00594 Migut.H01991 Migut.N02344 Migut.A00961 Migut.N01337 Migut.L00190 Migut.N00632 Migut.B00170 Migut.K00844 Migut.N02839
Migut.N03009 Migut.K00338 Migut.H01556 Migut.N02027 Migut.B01846 Migut.N02565 Migut.I00462 Migut.K00717 Migut.L01538 Migut.N02217 Migut.N00760 Migut.F01438 Migut.L00867 Migut.D00819 Migut.L01161 Migut.K00718 Migut.N00037 Migut.L01668 Migut.D01948 Migut.F01587 Migut.H02163 Migut.O00227 Migut.L00816 Migut.J00998 Migut.K00906
Migut.K00814 Migut.B01454 Migut.N02773 Migut.G00649 Migut.D02098 Migut.H01201 Migut.G00191 Migut.G00503 Migut.G00215 Migut.H01190 Migut.C00400 Migut.N00488 Migut.D01132 Migut.H00968 Migut.C01086 Migut.A00480 Migut.B01914 Migut.C01030 Migut.H02078 Migut.F00772 Migut.L00110 Migut.E01395 Migut.N03047 Migut.C00114 Migut.J00014
Migut.O00630 Migut.C01158 Migut.H01534 Migut.F01984 Migut.F01767 Migut.N01084 Migut.D01724 Migut.B00068 Migut.N03015 Migut.M00816 Migut.N02348 Migut.M00272 Migut.F01193 Migut.L00628 Migut.E00969 Migut.F00840 Migut.H02092 Migut.M01421 Migut.K00296 Migut.H02500 Migut.E00066 Migut.F01139 Migut.O00611 Migut.H01607 Migut.C00733
Migut.H00747 Migut.M01915 Migut.I01063 Migut.M00809 Migut.J01673 Migut.L00595 Migut.F00721 Migut.E00127 Migut.E00020 Migut.H01568 Migut.B01075 Migut.D00660 Migut.H02459 Migut.M00610 Migut.L00988 Migut.I00012 Migut.I00236 Migut.F01657 Migut.N01524 Migut.I00324 Migut.N01879 Migut.D00655 Migut.F00217 Migut.G01294 Migut.H01620
Migut.N00631 Migut.G00705 Migut.K01366 Migut.D02330 Migut.M01679 Migut.K00207 Migut.L00909 Migut.L00426 Migut.E01608 Migut.G00999 Migut.M01544 Migut.B00445 Migut.K00936 Migut.I00506 Migut.C01296 Migut.H02193 Migut.B00521 Migut.O00902 Migut.L01960 Migut.G00444 Migut.F01142 Migut.E01117 Migut.B00369 Migut.B01620 Migut.L01655
Migut.A00360 Migut.G00779 Migut.N02499 Migut.B01899 Migut.C00113 Migut.N01477 Migut.L00989 Migut.N00425 Migut.F01522 Migut.I00665 Migut.B01879 Migut.N02513 Migut.D01004 Migut.N02914 Migut.A00987 Migut.J00830 Migut.L01535 Migut.A00816 Migut.E01092 Migut.H01375 Migut.L00368 Migut.L01240 Migut.K01005 Migut.E01419 Migut.G00611
Migut.F00038 Migut.D00298 Migut.C00047 Migut.L01594 Migut.L00300 Migut.K00443 Migut.F00613 Migut.J01335 Migut.D01853 Migut.G00981 Migut.H00376 Migut.B01111 Migut.J01652 Migut.N00215 Migut.L01849 Migut.I00778 Migut.B01393 Migut.N00540 Migut.L00482 Migut.F01106 Migut.C01399 Migut.F00250 Migut.C00320 Migut.J01816 Migut.D00624
Migut.J01199 Migut.F02121 Migut.E01078 Migut.D01020 Migut.E01569 Migut.N02628 Migut.B00348 Migut.K00729 Migut.O00675 Migut.D00525 Migut.H01811 Migut.F00652 Migut.D01895 Migut.C00032 Migut.E01204 Migut.I01018 Migut.B00033 Migut.A00025 Migut.F00526 Migut.F00419 Migut.M00832 Migut.G00827 Migut.H01894 Migut.I01074 Migut.N02460
Migut.H00159 Migut.N02049 Migut.N02824 Migut.K00727 Migut.L00928 Migut.O00744 Migut.J01675 Migut.M01857 Migut.G01055 Migut.J00572 Migut.J00916 Migut.N03346 Migut.M01792 Migut.M00973 Migut.E01477 Migut.H01143 Migut.F00046 Migut.D01535 Migut.C01174 Migut.B00367 Migut.D02237 Migut.B00762 Migut.N03320 Migut.E00134 Migut.H02203
Migut.N00943 Migut.N01288 Migut.J00388 Migut.F00704 Migut.G00904 Migut.A01066 Migut.I00578 Migut.C00584 Migut.N01168 Migut.C00332 Migut.B01753 Migut.O00225 Migut.M00701 Migut.L01692 Migut.G00309 Migut.J01890 Migut.C01386 Migut.D00501 Migut.A00793 Migut.B00946 Migut.F00643 Migut.K00892 Migut.D00423 Migut.K00627 Migut.L01614
Migut.D00146 Migut.J01294 Migut.C01255 Migut.A01120 Migut.M00005 Migut.D00437 Migut.I00520 Migut.J00909 Migut.H00964 Migut.H00108 Migut.N02275 Migut.K00501 Migut.G00941 Migut.F01718 Migut.J00553 Migut.L01242 Migut.H00024 Migut.N03292 Migut.N02944 Migut.B01312 Migut.I00975 Migut.B01911 Migut.N02079 Migut.K00261 Migut.M00109
Migut.N02671 Migut.I00966 Migut.N01871 Migut.F00346 Migut.F00401 Migut.C00618 Migut.K00596 Migut.F01561 Migut.E01676 Migut.O00311 Migut.N03024 Migut.K00673 Migut.O00263 Migut.N01649 Migut.E00370 Migut.J00686 Migut.B00726 Migut.E00699 Migut.D02546 Migut.H01457 Migut.E00180 Migut.O00258 Migut.M01571 Migut.N01787 Migut.G00869
Migut.O00228 Migut.I00733 Migut.N00571 Migut.N02514 Migut.N00574 Migut.H01191 Migut.F00083 Migut.J00477 Migut.N00816 Migut.B01290 Migut.N00457 Migut.D02556 Migut.E01124 Migut.F01145 Migut.C00167 Migut.H00622 Migut.A00080 Migut.N01125 Migut.C00151 Migut.I00393 Migut.C01402 Migut.A00832 Migut.M00261 Migut.E01232 Migut.B00779
Migut.H00454 Migut.H01950 Migut.F01165 Migut.L00433 Migut.E01802 Migut.H01466 Migut.I00224 Migut.I00551 Migut.L01510 Migut.K01514 Migut.D00957 Migut.H00823 Migut.G00509 Migut.A01021 Migut.G00221 Migut.M01369 Migut.K00979 Migut.J00279 Migut.K01120 Migut.D00006 Migut.D02250 Migut.C01380 Migut.D00223 Migut.L02051 Migut.L01219
Migut.B01517 Migut.F00282 Migut.I00226 Migut.M01996 Migut.M00763 Migut.D01646 Migut.E01074 Migut.N02769 Migut.K00286 Migut.G00728 Migut.L01215 Migut.K01476 Migut.N02201 Migut.I00069 Migut.E00834 Migut.N00461 Migut.G00363 Migut.A00974 Migut.F01382 Migut.J00447 Migut.F00159 Migut.L01534 Migut.F01183 Migut.G01028 Migut.J01492
Migut.L01252 Migut.E00501 Migut.H01724 Migut.N03029 Migut.M01405 Migut.B00803 Migut.C00527 Migut.K01469 Migut.D02355 Migut.E01192 Migut.N03359 Migut.I00123 Migut.G00194 Migut.O00164 Migut.O00829 Migut.L01123 Migut.C00824 Migut.N00321 Migut.I00337 Migut.N02649 Migut.H01838 Migut.F01623 Migut.G01010 Migut.C01317 Migut.M01667
Migut.L00607 Migut.L01417 Migut.M00379 Migut.E01578 Migut.M01330 Migut.L00095 Migut.C00163 Migut.I00427 Migut.E01435 Migut.D01978 Migut.I00388 Migut.E00611 Migut.H00534 Migut.D00694 Migut.A00729 Migut.M01611 Migut.F01951 Migut.B01428 Migut.M01789 Migut.E01452 Migut.F00124 Migut.H00430 Migut.F02083 Migut.N02139 Migut.H00515
Migut.G00719 Migut.N02397 Migut.N02657 Migut.C00680 Migut.B00546 Migut.D00080 Migut.B00933 Migut.J00169 Migut.J01875 Migut.H01974 Migut.K00830 Migut.G01061 Migut.D01806 Migut.N00812 Migut.D01726 Migut.L01796 Migut.F01747 Migut.F01430 Migut.B01569 Migut.O00517 Migut.N02471 Migut.E00809 Migut.D01891 Migut.L01860 Migut.A00049
Migut.D02046 Migut.N00186 Migut.H01095 Migut.C01094 Migut.B00174 Migut.F02110 Migut.F01082 Migut.L00907 Migut.K01207 Migut.N03115 Migut.O00475 Migut.H02139 Migut.J00645 Migut.E00258 Migut.L01928 Migut.F00027 Migut.A00045 Migut.G00958 Migut.B01829 Migut.H01836 Migut.J00855 Migut.E01403 Migut.E00626 Migut.D02033 Migut.B00961
Migut.D00203 Migut.F00583 Migut.J01501 Migut.F00927 Migut.N02766 Migut.F00483 Migut.B00995 Migut.J01711 Migut.C00063 Migut.B01215 Migut.F01709 Migut.N02765 Migut.N02511 Migut.L00865 Migut.L01836 Migut.D01076 Migut.C01246 Migut.I00742 Migut.J01874 Migut.N00131 Migut.H00304 Migut.C01189 Migut.N00022 Migut.C00849 Migut.F00825
Migut.A00026 Migut.K01457 Migut.N01921 Migut.D01922 Migut.D02076 Migut.K00004 Migut.J01078 Migut.N01327 Migut.H01562 Migut.B00460 Migut.A00039 Migut.F00201 Migut.D01455 Migut.C00568 Migut.E01280 Migut.N03213 Migut.H00345 Migut.C01210 Migut.L00390 Migut.A01193 Migut.F01212 Migut.F01543 Migut.C00147 Migut.N00365 Migut.M01691
Migut.D02123 Migut.N01475 Migut.E00264 Migut.F00017 Migut.D01474 Migut.G00454 Migut.N02457 Migut.B00222 Migut.J01121 Migut.N02964 Migut.F00452 Migut.D00879 Migut.M00957 Migut.E01779 Migut.M00400 Migut.J00767 Migut.J01496 Migut.I00028 Migut.M01245 Migut.M01388 Migut.D01448 Migut.G01005 Migut.H00724 Migut.E01735 Migut.B01404
Migut.G00208 Migut.H01113 Migut.G00310 Migut.B00230 Migut.K01268 Migut.A00734 Migut.N02007 Migut.D00403 Migut.B00871 Migut.G00752 Migut.H00346 Migut.A00246 Migut.B00740 Migut.M00694 Migut.C00358 Migut.B00690 Migut.F00106 Migut.C00462 Migut.M01936 Migut.O00003 Migut.K00382 Migut.C00823 Migut.L00856 Migut.B00643 Migut.G00489
Migut.H00464 Migut.G00528 Migut.H02441 Migut.I00843 Migut.H01197 Migut.F01790 Migut.H01501 Migut.I00288 Migut.D02221 Migut.F01348 Migut.O00207 Migut.D01540 Migut.B01323 Migut.E00915 Migut.H01717 Migut.K00894 Migut.D02475 Migut.K01373 Migut.H01606 Migut.L01388 Migut.C00492 Migut.M00410 Migut.H00207 Migut.D00797 Migut.G01181
Migut.O00301 Migut.M00113 Migut.O00354 Migut.M00209 Migut.E00273 Migut.E00147 Migut.J01477 Migut.G00669 Migut.L01622 Migut.F01439 Migut.D00908 Migut.N02358 Migut.J00928 Migut.K00484 Migut.A00811 Migut.M00278 Migut.L01221 Migut.K00439 Migut.N02787 Migut.E00183 Migut.N03081 Migut.C00427 Migut.B00752 Migut.I00334 Migut.N02865
Migut.D00152 Migut.D02561 Migut.A00671 Migut.N02604 Migut.K00881 Migut.F00533 Migut.D01563 Migut.K01299 Migut.N00582
